AMP biosynthesis via de novo pathway in Spirosoma endbachense

Class: Purine metabolism. Proteins placed by automatic annotation (unreviewed entries).

Sub-pathway: AMP from IMP
Step 1 of 2: adenylosuccinate synthase (EC 6.3.4.4). Genes: purA (GJR95_01320, A0A6P1VL19)
  IMP + L-aspartate + GTP = N(6)-(1,2-dicarboxyethyl)-AMP + GDP + phosphate + 2 H(+) [RHEA:15753]
Step 2 of 2: adenylosuccinate lyase (EC 4.3.2.2). Genes: purB (GJR95_25270, A0A6P1W1C4)
  N(6)-(1,2-dicarboxyethyl)-AMP = fumarate + AMP [RHEA:16853]
  (2S)-2-[5-amino-1-(5-phospho-beta-D-ribosyl)imidazole-4-carboxamido]succinate = 5-amino-1-(5-phospho-beta-D-ribosyl)imidazole-4-carboxamide + fumarate [RHEA:23920]
